Reactions with no subsystem in Bacillus cohnii NBRC 15565
Subsystem of EMBL GEMs Bacillus cohnii NBRC 15565, a genome-scale metabolic model of Bacillus cohnii NBRC 15565. It holds 18 reactions and 14 genes.

reaction | equation | compartment | EC | gene rule | PMID
4 carboxymuconolactone decarboxylase | 4-Carboxymuconolactone => CO2 + H+ + 5-Oxo-4,5-dihydrofuran-2-acetate | cytosol | 4.1.1.44 | - | -
Cysteine transaminase irreversible | L-Glutamate + Mercaptopyruvate => 2-Oxoglutarate + L-Cysteine | cytosol | 2.6.1.3 | - | -
SCYSSL | 2 Reduced glutathione + S-Sulfo-L-cysteine <=> L-Cysteine + Oxidized glutathione + H+ + Sulfite | cytosol | - | - | -
Biomass reaction | 0.000215957 10-Formyltetrahydrofolate + 0.497466 L-Alanine + 0.000215957 S-Adenosyl-L-methionine + 0.286451 L-Arginine + 0.233442 L-Asparagine + 0.233442 L-Aspartate + 52.4155 ATP + 0.00504062 Calcium + 0.00504062 Chloride + 0.000557809 CoA + 9.68419e-05 Co2+ + 0.129292 CTP + 0.000686609 Cu2+ + 0.0886878 L-Cysteine + 0.0253397 DATP + 0.0261638 DCTP + 0.0261638 DGTP + 0.0253397 DTTP + 0.000215957 FAD + 0.00650293 Fe2+ + 0.00756142 Fe3+ + 0.254849 L-Glutamine + 0.254849 L-Glutamate + 0.59329 Glycine + 0.208303 GTP + 47.0666 H2O + 0.0917461 L-Histidine + 0.281354 L-Isoleucine + 0.189029 Potassium + 0.436303 L-Leucine + 0.332324 L-Lysine + 0.148832 L-Methionine + 0.00840103 Magnesium + 0.000215957 5,10-Methylenetetrahydrofolate + 0.000669178 Mn2+ + 9.68419e-05 Menaquinol 8 + 0.00177318 NAD+ + 0.000432883 NADP+ + 0.179414 L-Phenylalanine + 0.214074 L-Proline + 0.000215957 Pyridoxal 5'-phosphate + 0.000215957 Riboflavin + 0.208977 L-Serine + 0.004201 Sulfate + 0.000215957 5,6,7,8-Tetrahydrofolate + 0.000215957 Thiamine diphosphate + 0.245675 L-Threonine + 0.0550478 L-Tryptophan + 0.133541 L-Tyrosine + 0.0968419 Undecaprenyl-diphospho-N-acetylmuramoyl-(N-acetylglucosamine)-L-ala-D-glu-meso-2,6-diaminopimeloyl-D-ala-D-ala + 0.139553 UTP + 0.409798 L-Valine + 0.000330231 Zinc => 52.2462 ADP + 52.2462 H+ + 52.242 Phosphate + 0.749462 Diphosphate | cytosol | - | - | -
Cystathionine b synthase | L-Homocysteine + L-Serine => H2O + L Cystathionine | cytosol | - | WP_066414836.1 | -
Cystathionine g lyase | H2O + L Cystathionine => 2-Oxobutanoate + L-Cysteine + Ammonium | cytosol | - | WP_066414834.1 | -
3 hydroxyacyl CoA dehydratase  3 hydroxydodecanoyl CoA | (S)-3-Hydroxydodecanoyl-CoA <=> H2O + Trans Dodec 2 enoyl CoA | cytosol | - | WP_066415431.1 or WP_066420551.1 | -
NAD(P)H-flavin oxidoreductase | Reduced FMN + NADP+ => FMN + H+ + NADPH | cytosol | 1.5.1.39 | WP_066419463.1 | -
Ferredoxin : nadp reductase | H+ + NADH + 2 NADP+ + Ferredoxin (reduced form 4:2) => NAD+ + 2 NADPH + Ferredoxin (oxidized form 4:2) | cytosol | - | WP_066411303.1 | -
Glutaredoxin reductase | Glutaredoxin (oxidized) + 2 Reduced glutathione => Glutaredoxin (reduced) + Oxidized glutathione | cytosol | 1.8.4.2 | WP_066419908.1 | -
Glutathione peroxidase | Oxidized glutathione + 2 H2O <=> 2 Reduced glutathione + Hydrogen peroxide | extracellular space | - | WP_066420052.1 | -
3 hydroxyacyl CoA dehydrogenase  acetoacetyl CoA | Acetoacetyl-CoA + H+ + NADH <=> NAD+ + S 3 Hydroxybutyryl CoA | cytosol | - | WP_066420533.1 or WP_066420636.1 | -
3 hydroxyacyl CoA dehydratase  3 hydroxybutanoyl CoA | S 3 Hydroxybutyryl CoA <=> Crotonoyl-CoA + H2O | cytosol | - | WP_066415431.1 or WP_066420551.1 | -
Hydroxymethylglutaryl CoA synthase (ir) | Acetoacetyl-CoA + Acetyl-CoA + H2O => CoA + H+ + Hydroxymethylglutaryl CoA | cytosol | 2.3.3.10 | - | -
IMP cyclohydrolase | 5-Formamido-1-(5-phospho-D-ribosyl)imidazole-4-carboxamide => H2O + IMP | cytosol | 3.5.4.10 | WP_066417257.1 | -
Methylmalonate semialdehyde dehydrogenase | CoA + NAD+ + 2R 2 Methyl 3 oxopropanoate => CO2 + NADH + Propanoyl-CoA | cytosol | - | WP_066417043.1 | -
Phosphoglycerate kinase | 3-Phospho-D-glyceroyl phosphate + ADP <=> 3-Phospho-D-glycerate + ATP | cytosol | - | WP_066419541.1 | -
Phosphoglycerate mutase | 3-Phospho-D-glycerate <=> D-Glycerate 2-phosphate | cytosol | 5.4.2.12 | WP_066419544.1 | -